Coenzyme A biosynthesis in Celeribacter marinus

Class: Cofactor biosynthesis. Proteins placed by automatic annotation (unreviewed entries).

Sub-pathway: CoA from (R)-pantothenate
Step 1 of 5: pantothenate kinase (EC 2.7.1.33). Genes: coaX (IMCC12053_2416, A0A0P0A0W3)
  (R)-pantothenate + ATP = (R)-4'-phosphopantothenate + ADP + H(+) [RHEA:16373]
Step 3 of 5: phosphopantothenoylcysteine decarboxylase (EC 4.1.1.36); phosphopantothenate--cysteine ligase (CTP) (EC 6.3.2.5). Genes: coaBC (IMCC12053_2980, A0A0N9ZMH0)
  N-[(R)-4-phosphopantothenoyl]-L-cysteine + H(+) = (R)-4'-phosphopantetheine + CO2 [RHEA:16793]
  (R)-4'-phosphopantothenate + L-cysteine + CTP = N-[(R)-4-phosphopantothenoyl]-L-cysteine + CMP + diphosphate + H(+) [RHEA:19397]
Step 4 of 5: pantetheine-phosphate adenylyltransferase (EC 2.7.7.3). Genes: coaD (IMCC12053_760, A0A0P0A313)
  (R)-4'-phosphopantetheine + ATP + H(+) = 3'-dephospho-CoA + diphosphate [RHEA:19801]
Step 5 of 5: dephospho-CoA kinase (EC 2.7.1.24). Genes: coaE (IMCC12053_1769, A0A0P0AC90)
  3'-dephospho-CoA + ATP = ADP + CoA + H(+) [RHEA:18245]
